# Sulfur relay system - Moraxella nasicaprae
KEGG pathway mnc04122
Organism: Moraxella nasicaprae (Prokaryotes > Bacteria > other Gammaproteobacteria > Moraxella)
Derived from the reference map by orthology, which does not show that the pathway is active here.
Class: Genetic Information Processing > Folding, sorting and degradation

Interactions and regulation (reference wiring, genes placed by orthology)
  LU297_07845 [iscS] activates tusA/LU297_03005 [tusA].
  tusA/LU297_03005 [tusA] activates tusD.
  tusD activates LU297_00080 [tusE].
  LU297_00080 [tusE] activates mnmA by binding.
  LU297_07845 [iscS] activates thiI.

Genes
  LU297_07845: IscS subfamily cysteine desulfurase [K04487; EC 2.8.1.7]
  LU297_03005: sulfurtransferase TusA family protein [K04085; EC 2.8.1.-]
  tusA (LU297_05050): sulfurtransferase TusA [K04085; EC 2.8.1.-]
  tusD (LU297_00070): sulfurtransferase complex subunit TusD [K07235; EC 2.8.1.-]
  LU297_00080: TusE/DsrC/DsvC family sulfur relay protein [K11179; EC 2.8.1.-]
  mnmA (LU297_08905): tRNA 2-thiouridine(34) synthase MnmA [K00566; EC 2.8.1.13]
  thiI (LU297_07980): tRNA 4-thiouridine(8) synthase ThiI [K03151; EC 2.8.1.4]
